EMBL GEMs Paeniglutamicibacter antarcticus W2: Glutamate metabolism
Organism: Paeniglutamicibacter antarcticus W2
5 reactions and 7 genes.
The model file names no subsystems; reactions are grouped by the subsystem or pathway that their identifiers have in BiGG, VMH, KEGG or MetaCyc, so a group may be only a fragment of its pathway.

reaction | equation | compartment | EC | gene rule | PMID
Glutamine synthetase | ATP + L-Glutamate + Ammonium → ADP + L-Glutamine + H+ + Phosphate | cytosol | 6.3.1.2 | WP_068736362.1 | -
Glutaminase | L-Glutamine + H2O → L-Glutamate + Ammonium | cytosol | 6.3.5.5 | WP_068734919.1 or WP_084382504.1 | -
Glutamate dehydrogenase  NAD | L-Glutamate + H2O + NAD+ → 2-Oxoglutarate + H+ + NADH + Ammonium | cytosol | 1.4.1.4 | WP_068736435.1 | -
Glutamate dehydrogenase (NADP) | L-Glutamate + H2O + NADP+ ⇌ 2-Oxoglutarate + H+ + NADPH + Ammonium | cytosol | 1.4.1.4 | WP_068737451.1 | -
Glutamate synthase (NADPH) | 2-Oxoglutarate + L-Glutamine + H+ + NADPH → 2 L-Glutamate + NADP+ | cytosol | 1.4.1.13 | WP_068736165.1 and WP_068736166.1 | -